One subsystem of phaeogem Laminaria digitata MALE, a genome-scale metabolic model of Laminaria digitata: 3 reactions and 21 genes.

1. dTTP:alpha-D-glucose-1-phosphate thymidylyltransferase
   dTTP + α-D-glucopyranose 1-phosphate + H+ → dTDP-α-D-glucose + diphosphate  (cytosol)
   Genes: (L_digitata_M_contig111976_1_1 and L_digitata_M_contig142436_1_1) or (L_digitata_M_contig78921_1_1 and L_digitata_M_contig130070_1_1) or (L_digitata_M_contig112998_2_1 and L_digitata_M_contig76014_1_1) or (L_digitata_M_contig129313_1_1)

2. dTDPglucose 4,6-hydro-lyase
   dTDP-α-D-glucose → dTDP-4-dehydro-6-deoxy-α-D-glucopyranose + H2O  (cytosol)
   Genes: (L_digitata_M_contig1602_2_1) or (L_digitata_M_contig1660_6_4) or (L_digitata_M_contig554_3_1) or (L_digitata_M_contig554_3_1 and L_digitata_M_contig61331_1_1) or (L_digitata_M_contig61331_1_1) or (L_digitata_M_contig101492_1_1 and L_digitata_M_contig1602_2_1) or (L_digitata_M_contig82352_3_1) or (L_digitata_M_contig1660_6_4 and L_digitata_M_contig17689_2_1 and L_digitata_M_contig88929_1_1 and L_digitata_M_contig110881_1_1) or (L_digitata_M_contig121751_1_1) or (L_digitata_M_contig101492_1_1) or (L_digitata_M_contig93925_1_1)

3. dTDP-4-dehydrorhamnose 3,5-epimerase
   dTDP-4-dehydro-6-deoxy-α-D-glucopyranose → dTDP-4-dehydro-β-L-rhamnose  (cytosol)
   Genes: (L_digitata_M_contig554_3_1 and L_digitata_M_contig61331_1_1) or (L_digitata_M_contig554_3_1) or (L_digitata_M_contig61331_1_1) or (L_digitata_M_contig124570_1_1) or (L_digitata_M_contig115057_2_1) or (L_digitata_M_contig93925_2_1)

Subsystem: dTDP-L-daunosamine biosynthesis